Cysteine and methionine metabolism - Cereibacter sphaeroides KD131
KEGG pathway rsk00270
Organism: Cereibacter sphaeroides KD131 (Prokaryotes > Bacteria > Alphaproteobacteria > Cereibacter)
Genes are placed on KEGG's reference pathway by orthology. The organism may not use every step.
Class: Metabolism > Amino acid metabolism

Cysteine and methionine are sulfur-containing amino acids. Cysteine is synthesized from serine through different pathways in different organism groups. In bacteria and plants, cysteine is converted from serine (via acetylserine) by transfer of hydrogen sulfide. In animals, methionine-derived homocysteine is used as sulfur source and its condensation product with serine (cystathionine) is converted to cysteine. Cysteine is metabolized to pyruvate in multiple routes. Methionine is an essential amino acid, which animals cannot synthesize. In bacteria and plants, methionine is synthesized from aspartate. S-Adenosylmethionine (SAM), synthesized from methionine and ATP, is a methyl group donor in many important transfer reactions including DNA methylation for regulation of gene expression. SAM may also be used to regenerate methionine in the methionine salvage pathway.

Cysteine biosynthesis, serine => cysteine (module M00021, complete in this genome)
1. L-Serine <=> O-Acetyl-L-serine. L-Serine + Acetyl-CoA <=> O-Acetyl-L-serine + CoA (R00586, EC 2.3.1.30). Catalysed by serine O-acetyltransferase: RSKD131_0798, RSKD131_3235.
2. O-Acetyl-L-serine + Hydrogen sulfide => L-Cysteine. O-Acetyl-L-serine + Hydrogen sulfide <=> L-Cysteine + Acetate (R00897, EC 2.5.1.47). Catalysed by cysteine synthase: RSKD131_0458, RSKD131_2506.

Methionine biosynthesis, aspartate => homoserine => methionine (module M00017, partly present)
1. L-Aspartate => 4-Phospho-L-aspartate. ATP + L-Aspartate <=> ADP + 4-Phospho-L-aspartate (R00480, EC 2.7.2.4). Catalysed by aspartate kinase: RSKD131_0157.
2. 4-Phospho-L-aspartate => L-Aspartate 4-semialdehyde. L-Aspartate 4-semialdehyde + Orthophosphate + NADP+ <=> 4-Phospho-L-aspartate + NADPH + H+ (R02291, EC 1.2.1.11). Catalysed by aspartate-semialdehyde dehydrogenase: RSKD131_2775.
3. L-Aspartate 4-semialdehyde <=> L-Homoserine. L-Homoserine + NAD+ <=> L-Aspartate 4-semialdehyde + NADH + H+ (R01773, EC 1.1.1.3). Catalysed by homoserine dehydrogenase: RSKD131_1734. Alternatively: L-Homoserine + NADP+ <=> L-Aspartate 4-semialdehyde + NADPH + H+ (R01775, EC 1.1.1.3). Catalysed by homoserine dehydrogenase: RSKD131_1734.
4. L-Homoserine <=> O-Succinyl-L-homoserine. Succinyl-CoA + L-Homoserine <=> CoA + O-Succinyl-L-homoserine (R01777, EC 2.3.1.46). Catalysed by homoserine O-succinyltransferase/O-acetyltransferase: RSKD131_1318.
5. O-Succinyl-L-homoserine => L-Cystathionine. Reaction R03260. No gene is listed for this step.
6. From the product of step 3: L-Homoserine => O-Phospho-L-homoserine. Reaction R01771. No gene is listed for this step.
7. O-Phospho-L-homoserine => L-Cystathionine. Reaction R13363. No gene is listed for this step.
8. L-Cystathionine => L-Homocysteine. L-Cystathionine + H2O <=> L-Homocysteine + Ammonia + Pyruvate (R01286, EC 4.4.1.13). Catalysed by cysteine-S-conjugate beta-lyase: RSKD131_4231; cysteine-S-conjugate beta-lyase: RSKD131_2244.
9. L-Homocysteine => L-Methionine. 5-Methyltetrahydrofolate + L-Homocysteine <=> Tetrahydrofolate + L-Methionine (R00946, EC 2.1.1.13). Catalysed by 5-methyltetrahydrofolate--homocysteine methyltransferase: RSKD131_0435, RSKD131_1074, RSKD131_3518, RSKD131_3519.

Methionine degradation (module M00035, partly present)
1. L-Methionine => S-Adenosyl-L-methionine. Orthophosphate + Diphosphate + S-Adenosyl-L-methionine <=> ATP + L-Methionine + H2O (R00177, EC 2.5.1.6). Catalysed by S-adenosylmethionine synthetase: RSKD131_3766.
2. S-Adenosyl-L-methionine => S-Adenosyl-L-homocysteine. S-Adenosyl-L-methionine + DNA cytosine <=> S-Adenosyl-L-homocysteine + 5-Methylcytosine in DNA (R04858, EC 2.1.1.37). Catalysed by DNA (cytosine-5)-methyltransferase 1: RSKD131_4111.
3. S-Adenosyl-L-homocysteine => L-Homocysteine. S-Adenosyl-L-homocysteine + H2O <=> Adenosine + L-Homocysteine (R00192, EC 3.13.2.1). Catalysed by adenosylhomocysteinase: RSKD131_2908.
4. L-Serine + L-Homocysteine => L-Cystathionine. Reaction R01290. No gene is listed for this step.

Further reactions
  5'-Methylthioadenosine => S-Methyl-5-thio-D-ribose 1-phosphate. 5'-Methylthioadenosine + Orthophosphate <=> Adenine + S-Methyl-5-thio-D-ribose 1-phosphate (R01402, EC 2.4.2.28). Catalysed by 5'-methylthioadenosine phosphorylase: RSKD131_0144; purine-nucleoside/S-methyl-5'-thioadenosine phosphorylase / adenosine deaminase: RSKD131_2976.
  S-Methyl-5-thio-D-ribose 1-phosphate <=> S-Methyl-5-thio-D-ribulose 1-phosphate (R04420, EC 5.3.1.23). Catalysed by methylthioribose-1-phosphate isomerase: RSKD131_0702.
  4-Methylthio-2-oxobutanoic acid => L-Methionine. 4-Methylthio-2-oxobutanoic acid + L-Glutamate <=> L-Methionine + 2-Oxoglutarate (R07396, EC 2.6.1.57). Catalysed by aromatic-amino-acid transaminase: RSKD131_2257.
  Methanethiol => L-Methionine. O-Acetyl-L-homoserine + Methanethiol <=> L-Methionine + Acetate (R00651, EC 2.5.1.49). Catalysed by O-acetylhomoserine (thiol)-lyase: RSKD131_0746.
  L-Homoserine => O-Acetyl-L-homoserine. Acetyl-CoA + L-Homoserine <=> CoA + O-Acetyl-L-homoserine (R01776, EC 2.3.1.31). Catalysed by homoserine O-succinyltransferase/O-acetyltransferase: RSKD131_1318.
  O-Acetyl-L-homoserine => L-Homocysteine. O-Acetyl-L-homoserine + Hydrogen sulfide <=> L-Homocysteine + Acetate (R01287, EC 2.5.1.49). Catalysed by O-acetylhomoserine (thiol)-lyase: RSKD131_0746.
  O-Acetyl-L-homoserine => L-Homocysteine. O-Acetyl-L-homoserine + Thiosulfate + Thioredoxin + H+ <=> L-Homocysteine + Sulfite + Thioredoxin disulfide + Acetate (R02026). Catalysed by O-acetylhomoserine (thiol)-lyase: RSKD131_0746.
  2-Oxobutanoate <=> (S)-2-Aminobutanoate. (S)-2-Aminobutanoate + 2-Oxoglutarate <=> 2-Oxobutanoate + L-Glutamate (R10991, EC 2.6.1.42). Catalysed by branched-chain amino acid aminotransferase: RSKD131_0532, RSKD131_2536, RSKD131_2613.
  (S)-2-Aminobutanoate => gamma-L-Glutamyl-L-2-aminobutyrate. ATP + L-Glutamate + (S)-2-Aminobutanoate <=> ADP + Orthophosphate + gamma-L-Glutamyl-L-2-aminobutyrate (R10993, EC 6.3.2.2). Catalysed by glutamate---cysteine ligase: RSKD131_2397.
  O-Succinyl-L-homoserine => L-Homocysteine. O-Succinyl-L-homoserine + Hydrogen sulfide <=> L-Homocysteine + Succinate (R01288, EC 2.5.1.-). Catalysed by O-succinylhomoserine sulfhydrylase: RSKD131_0159.
  L-Cysteine <=> Pyruvate. L-Cysteine + H2O <=> Hydrogen sulfide + Pyruvate + Ammonia (R00782, EC 4.4.1.13). Catalysed by cysteine-S-conjugate beta-lyase: RSKD131_4231; cysteine-S-conjugate beta-lyase: RSKD131_2244.
  3-Sulfino-L-alanine => 3-Sulfinylpyruvate. 3-Sulfino-L-alanine + 2-Oxoglutarate <=> 3-Sulfinylpyruvate + L-Glutamate (R02619, EC 2.6.1.1). Catalysed by aspartate aminotransferase: RSKD131_2126, RSKD131_3605.
  Mercaptopyruvate => Pyruvate. Mercaptopyruvate + Thioredoxin <=> Hydrogen sulfide + Pyruvate + Thioredoxin disulfide (R03105, EC 2.8.1.2). Catalysed by thiosulfate/3-mercaptopyruvate sulfurtransferase: RSKD131_1061, RSKD131_2256.
  L-Cysteine <=> Mercaptopyruvate. L-Cysteine + 2-Oxoglutarate <=> Mercaptopyruvate + Glutamate (R00896, EC 2.6.1.1). Catalysed by aspartate aminotransferase: RSKD131_2126, RSKD131_3605.
  L-Cysteate <=> 3-Sulfopyruvate. L-Cysteate + 2-Oxoglutarate <=> 3-Sulfopyruvate + L-Glutamate (R02433, EC 2.6.1.1). Catalysed by aspartate aminotransferase: RSKD131_2126, RSKD131_3605.
  L-Cystine => Thiocysteine. L-Cystine + H2O <=> Pyruvate + Ammonia + Thiocysteine (R02408, EC 4.4.1.13). Catalysed by cysteine-S-conjugate beta-lyase: RSKD131_4231; cysteine-S-conjugate beta-lyase: RSKD131_2244.
  L-Serine => Dehydroalanine. L-Serine <=> Dehydroalanine + H2O (R00590, EC 4.3.1.17). Catalysed by L-serine dehydratase: RSKD131_1690.
  O-Phospho-L-serine <=> 3-Phosphonooxypyruvate. O-Phospho-L-serine + 2-Oxoglutarate <=> 3-Phosphonooxypyruvate + L-Glutamate (R04173, EC 2.6.1.52). Catalysed by phosphoserine aminotransferase: RSKD131_2749.
  3-Phosphonooxypyruvate <=> 3-Phospho-D-glycerate. 3-Phospho-D-glycerate + NAD+ <=> 3-Phosphonooxypyruvate + NADH + H+ (R01513, EC 1.1.1.95). Catalysed by D-3-phosphoglycerate dehydrogenase / 2-oxoglutarate reductase: RSKD131_2750, RSKD131_3572, RSKD131_3613, RSKD131_4358.
  O-Phospho-L-serine => L-Cysteine. O-Phospho-L-serine + Hydrogen sulfide <=> L-Cysteine + Orthophosphate (R07274, EC 2.5.1.47). Catalysed by cysteine synthase: RSKD131_0458, RSKD131_2506.
  L-Methionine S-oxide => L-Methionine. L-Methionine + Thioredoxin disulfide + H2O <=> L-Methionine S-oxide + Thioredoxin (R02025, EC 1.8.4.14). Catalysed by L-methionine (R)-S-oxide reductase: RSKD131_2894.
  (2R)-3-Sulfolactate <=> 3-Sulfopyruvate. (2R)-3-Sulfolactate + NAD+ <=> 3-Sulfopyruvate + NADH + H+ (R07136, EC 1.1.1.37). Catalysed by malate dehydrogenase: RSKD131_2360.

Modules complete in this genome
  Cysteine biosynthesis, serine => cysteine (M00021)
